Carbohydrate-active enzymes of one genome, by CAZy family (locus or protein name [GenBank protein]).
Glycoside Hydrolases (GH) in 15 proteins; GlycosylTransferases (GT) in 45 proteins; Carbohydrate Esterases (CE) in 4 proteins; Carbohydrate-Binding Modules (CBM) in 3 proteins

GH3
  Anndu_13440 [BDG63969.1]
GH19
  Anndu_21000 [BDG64725.1]
  Anndu_25830 [BDG65208.1]
GH23
  Anndu_14210 [BDG64046.1]
GH38
  Anndu_32550 [BDG65880.1]
GH57
  Anndu_09940 [BDG63619.1]
  Anndu_33940 [BDG66019.1]
  Anndu_12070 [BDG63832.1]
GH77
  Anndu_12170 [BDG63842.1]
GH102
  Anndu_11090 [BDG63734.1]
GH104
  Anndu_13760 [BDG64001.1]
GH116
  Anndu_13450 [BDG63970.1]
GHnc
  Anndu_10840 [BDG63709.1]
GT2
  Anndu_13920 [BDG64017.1]
  Anndu_03010 [BDG62926.1]
  Anndu_26710 [BDG65296.1]
  Anndu_18490 (RfbN) [BDG64474.1]
  Anndu_18730 [BDG64498.1]
  Anndu_18570 (PimF) [BDG64482.1]
  Anndu_18850 [BDG64510.1]
  Anndu_03200 [BDG62945.1]
  Anndu_28140 [BDG65439.1]
  Anndu_16790 [BDG64304.1]
  Anndu_18460 [BDG64471.1]
  Anndu_13200 (WcaA) [BDG63945.1]
GT4
  Anndu_25090 [BDG65134.1]
  Anndu_09290 [BDG63554.1]
  Anndu_18710 [BDG64496.1]
  Anndu_13970 [BDG64022.1]
  Anndu_03640 (fragment) [BDG62989.1]
  Anndu_30490 [BDG65674.1]
  Anndu_18090 [BDG64434.1]
  Anndu_29840 [BDG65609.1]
  Anndu_29340 [BDG65559.1]
  Anndu_18480 [BDG64473.1]
  Anndu_21030 [BDG64728.1]
  Anndu_03110 [BDG62936.1]
GT5
  Anndu_23800 (Glga_2) [BDG65005.1]
  Anndu_08580 (Glga_1) [BDG63483.1]
GT9
  Anndu_26320 [BDG65257.1]
GT19
  Anndu_07760 (LpxB) [BDG63401.1]
GT26
  Anndu_08370 [BDG63462.1]
GT28
  Anndu_05520 (MurG) [BDG63177.1]
GT35
  Anndu_16400 [BDG64265.1]
  Anndu_00060 [BDG62631.1]
GT39
  Anndu_10740 [BDG63699.1]
GT41
  Anndu_11260 [BDG63751.1]
  Anndu_17810 [BDG64406.1]
  Anndu_17790 [BDG64404.1]
  Anndu_17800 [BDG64405.1]
GT41+GTnc
  Anndu_17750 [BDG64400.1]
GT51
  Anndu_17240 [BDG64349.1]
  Anndu_25490 [BDG65174.1]
  Anndu_14160 [BDG64041.1]
GT119
  Anndu_11150 [BDG63740.1]
  Anndu_33020 (FtsW) [BDG65927.1]
GT121
  Anndu_28170 [BDG65442.1]
CE4
  Anndu_11060 [BDG63731.1]
  Anndu_07670 [BDG63392.1]
CE9
  Anndu_14540 [BDG64079.1]
CE11
  Anndu_22550 (LpxC) [BDG64880.1]
CBM48+GH13
  Anndu_26780 (Glgb_1) [BDG65303.1]
  Anndu_34160 (Glgb_2) [BDG66041.1]
CBM50+CBM50
  Anndu_19490 [BDG64574.1]

Name of this entry: Annamia dubia NIES-4383.